Organism: Cucumis sativus L.
Source: MapMan bin assignment (PLAZA 5.0)

Genes assigned to this bin (3):
- CsaV3_1G015020
- CsaV3_3G037510
- CsaV3_1G015940

MapMan bin: Cell cycle organisation > organelle division > mitochondrion and peroxisome division > mitochondrial fission factor (NETWORK/ELM1)
Identifier: 13.6.2.4
Parent bin: Cell cycle organisation > organelle division > mitochondrion and peroxisome division
